A KEGG organism pathway
Organism: Hungateiclostridiaceae bacterium KB18 (Prokaryotes > Bacteria > Clostridia > unclassified Oscillospiraceae)
Projected from a reference pathway through KEGG orthologs, so not all of it need apply to this organism.

## Genes
  A4V00_07270: F0F1 ATP synthase subunit alpha [K02111; EC 7.1.2.2, 7.2.2.1]
  A4V00_07280: F0F1 ATP synthase subunit beta [K02112; EC 7.1.2.2, 7.2.2.1]
  A4V00_07275: ATP synthase F1 subunit gamma [K02115]
  A4V00_07285: ATP synthase F1 subunit epsilon [K02114]
  A4V00_07255: hypothetical protein [K02108]
  A4V00_07265: hypothetical protein [K02109]
  A4V00_07260: hypothetical protein [K02110]
  A4V00_07475: V-type ATP synthase subunit A [K02117; EC 7.1.2.2, 7.2.2.1]
  A4V00_07470: V-type ATP synthase subunit B [K02118]
  A4V00_07485: V-type ATP synthase subunit C [K02119]
  A4V00_07465: V-type ATP synthase subunit D [K02120]
  A4V00_07490: hypothetical protein [K02121]
  A4V00_07480: V-type ATP synthase subunit F [K02122]
  A4V00_07505: hypothetical protein [K02107]
  A4V00_07500: V-type ATP synthase subunit I [K02123]
  A4V00_07495: permease [K02124]
  A4V00_10530: inorganic pyrophosphatase [K01507; EC 3.6.1.1]
  A4V00_00660: RNA degradosome polyphosphate kinase [K00937; EC 2.7.4.1]

This pathway is Oxidative phosphorylation - Hungateiclostridiaceae bacterium KB18.
KEGG pathway ruk00190
Class: Metabolism > Energy metabolism

## Modules complete in this genome
  V/A-type ATPase, prokaryotes (M00159)
